RNA biosynthesis > transcriptional regulation > bZIP  transcription factor superfamily > TGA transcription factor activity > transcription factor (TGA)
Schrenkiella parvula, MapMan bin assignment (PLAZA 5.0)

Identifier: 15.5.4.4.1
Parent bin: RNA biosynthesis > transcriptional regulation > bZIP  transcription factor superfamily > TGA transcription factor activity

Genes assigned to this bin (10):
Sp1g06960, Sp1g19580, Sp2g28310, Sp3g10470, Sp5g23740, Sp5g33070, Sp6g33370, Sp6g35910, Sp6g35920, Sp6g36020
